MapMan bin: Coenzyme metabolism > FMN/FAD biosynthesis > riboflavin kinase
Species: Cardamine hirsuta
Database: MapMan bin assignment (PLAZA 5.0)
Identifier: 7.10.9
Parent bin: Coenzyme metabolism > FMN/FAD biosynthesis

Genes assigned to this bin (1):
- CARHR228140
